Pyrimidine metabolism in Streptomyces sparsogenes ATCC 25498
Subsystem of EMBL GEMs Streptomyces sparsogenes ATCC 25498, a genome-scale metabolic model of Streptomyces sparsogenes ATCC 25498. It holds 3 reactions and 2 genes.
The model file names no subsystems; reactions are grouped by the subsystem or pathway that their identifiers have in BiGG, VMH, KEGG or MetaCyc, so a group may be only a fragment of its pathway.

1. DCTP deaminase, EC 3.5.4.13
   CTP + H+ + H2O -> Ammonium + UTP  (cytosol)
   Genes: WP_065962470.1

2. Thymidylate synthase (FAD dependent), EC 2.1.1.148
   DUMP + H+ + 5,10-Methylenetetrahydrofolate + Nicotinamide adenine dinucleotide phosphate - reduced -> DTMP + Nicotinamide adenine dinucleotide phosphate + 5,6,7,8-Tetrahydrofolate  (cytosol)
   Genes: WP_065965298.1

3. Uridine kinase (ITP:Uridine), EC 2.7.1.48
   ITP + Uridine -> H+ + IDP + UMP  (cytosol)

Genes: WP_065962470.1, WP_065965298.1